L-lysine degradation via saccharopine pathway in Spizaetus tyrannus

Class: Amino-acid degradation. Proteins placed by automatic annotation (unreviewed entries).

Sub-pathway: glutaryl-CoA from L-lysine
Step 1 of 6: saccharopine dehydrogenase (NAD(+), L-glutamate-forming) (EC 1.5.1.9); saccharopine dehydrogenase (NADP(+), L-lysine-forming) (EC 1.5.1.8). Genes: Aass (SPITYR_R02518, A0A7L0BUT8)
  L-saccharopine + NAD(+) + H2O = (S)-2-amino-6-oxohexanoate + L-glutamate + NADH + H(+) [RHEA:24520]
  L-saccharopine + NADP(+) + H2O = L-lysine + 2-oxoglutarate + NADPH + H(+) [RHEA:19373]

Not placed at a step:
Other members. Genes: Dlst (SPITYR_R08293, A0A7L0CB07)
